Organism: Cryobacterium melibiosiphilum. Proteins placed by automatic annotation (unreviewed entries).

Sub-pathway: L-seryl-tRNA(Sec) from L-serine and tRNA(Sec)
Step 1 of 1: serine--tRNA ligase (EC 6.1.1.11). Genes: serS (D6T64_01780, A0A3A5N2E1)
  tRNA(Ser) + L-serine + ATP = L-seryl-tRNA(Ser) + AMP + diphosphate + H(+) [RHEA:12292]
  tRNA(Sec) + L-serine + ATP = L-seryl-tRNA(Sec) + AMP + diphosphate + H(+) [RHEA:42580]

Pathway: selenocysteinyl-tRNA(Sec) biosynthesis (aminoacyl-trna biosynthesis) in Cryobacterium melibiosiphilum.
